Organism: Solanum tuberosum
Source: MapMan bin assignment (Mercator4 v7, UniTato)

Genes assigned to this bin (1):
- Soltu.DM.05G026950

MapMan bin: Protein biosynthesis > organellar translation machinery > aminoacyl-tRNA formation > phenylalanine-tRNA ligase
Identifier: 17.6.3.5
Parent bin: Protein biosynthesis > organellar translation machinery > aminoacyl-tRNA formation
